Glycogen biosynthesis in Desulforamulus hydrothermalis Lam5 = DSM 18033

Class: Glycan biosynthesis. Proteins placed by automatic annotation (unreviewed entries).

Member: glucose-1-phosphate adenylyltransferase (EC 2.7.7.27). Genes: glgC (DESHY_110273, K8DXK6)
  alpha-D-glucose 1-phosphate + ATP + H(+) = ADP-alpha-D-glucose + diphosphate [RHEA:12120]
Member: starch synthase (EC 2.4.1.21). Genes: glgA (DESHY_110271, K8DXH0)
  [(1->4)-alpha-D-glucosyl](n) + ADP-alpha-D-glucose = [(1->4)-alpha-D-glucosyl](n+1) + ADP + H(+) [RHEA:18189]
Other members. Genes: glgB (DESHY_110274, K8DXN1)
